A KEGG organism pathway
Organism: Tribolium castaneum (red flour beetle) (Eukaryotes > Animals > Insects > Coleoptera)
Genes are placed on KEGG's reference pathway by orthology. The organism may not use every step.

Reactions:
  O-1-Alk-1-enyl-2-acyl-sn-glycero-3-phosphoethanolamine => 1-(1-Alkenyl)-sn-glycero-3-phosphoethanolamine. O-1-Alk-1-enyl-2-acyl-sn-glycero-3-phosphoethanolamine + H2O <=> 1-(1-Alkenyl)-sn-glycero-3-phosphoethanolamine + Carboxylate (R07379, EC 3.1.1.4). Catalysed by secretory phospholipase A2: 103312188, 103313069, GLEAN_15181 (655133), 100141967, sPLA2D (659722), sPLA2C (659784), sPLA2A (657481), GXIVsPLA2 (661986); phospholipase B1, membrane-associated: 657084; calcium-independent phospholipase A2: iPLA2-VIA (659843).
  O-1-Alk-1-enyl-2-acyl-sn-glycero-3-phosphoethanolamine <=> 1-Alkenyl-2-acylglycerol. O-1-Alk-1-enyl-2-acyl-sn-glycero-3-phosphoethanolamine + CMP <=> 1-Alkenyl-2-acylglycerol + CDP-ethanolamine (R07384, EC 2.7.8.1). Catalysed by ethanolaminephosphotransferase: bbc (659430), 663101.
  O-1-Alk-1-enyl-2-acyl-sn-glycero-3-phosphoethanolamine => 2-Acyl-1-(1-alkenyl)-sn-glycero-3-phosphate. O-1-Alk-1-enyl-2-acyl-sn-glycero-3-phosphoethanolamine + H2O <=> 2-Acyl-1-(1-alkenyl)-sn-glycero-3-phosphate + Ethanolamine (R07385, EC 3.1.4.4). Catalysed by phospholipase D1/2: Pld (658196); phospholipase D3/4: 659617.
  2-Acetyl-1-alkyl-sn-glycero-3-phosphocholine => 1-Organyl-2-lyso-sn-glycero-3-phosphocholine. 2-Acetyl-1-alkyl-sn-glycero-3-phosphocholine + H2O <=> 1-Organyl-2-lyso-sn-glycero-3-phosphocholine + Acetate (R04452, EC 3.1.1.47). Catalysed by platelet-activating factor acetylhydrolase: 659999; platelet-activating factor acetylhydrolase IB subunit alpha: 656206; platelet-activating factor acetylhydrolase IB subunit beta/gamma: 658732, Paf-AHalpha (663960).
  1-Organyl-2-lyso-sn-glycero-3-phosphocholine => 2-Acetyl-1-alkyl-sn-glycero-3-phosphocholine. Acetyl-CoA + 1-Organyl-2-lyso-sn-glycero-3-phosphocholine <=> CoA + 2-Acetyl-1-alkyl-sn-glycero-3-phosphocholine (R03437, EC 2.3.1.67). Catalysed by lysophosphatidylcholine acyltransferase / lyso-PAF acetyltransferase: LPCAT (657636).
  1-Organyl-2-lyso-sn-glycero-3-phosphocholine => 1-Radyl-2-acyl-sn-glycero-3-phosphocholine. Acyl-CoA + 1-Organyl-2-lyso-sn-glycero-3-phosphocholine <=> CoA + 1-Radyl-2-acyl-sn-glycero-3-phosphocholine (R03438, EC 2.3.1.23). Catalysed by lysophosphatidylcholine acyltransferase / lyso-PAF acetyltransferase: LPCAT.
  1-Radyl-2-acyl-sn-glycero-3-phosphocholine => 1-Organyl-2-lyso-sn-glycero-3-phosphocholine. 1-Radyl-2-acyl-sn-glycero-3-phosphocholine + H2O <=> 1-Organyl-2-lyso-sn-glycero-3-phosphocholine + Carboxylate (R07387, EC 3.1.1.4). Catalysed by secretory phospholipase A2: 103312188, 103313069, GLEAN_15181, 100141967, sPLA2D, sPLA2C, sPLA2A, GXIVsPLA2; phospholipase B1, membrane-associated: 657084; calcium-independent phospholipase A2: iPLA2-VIA.
  2-Acyl-1-alkyl-sn-glycero-3-phosphate => 1-Alkyl-2-acylglycerol. 2-Acyl-1-alkyl-sn-glycero-3-phosphate + H2O <=> 1-Alkyl-2-acylglycerol + Orthophosphate (R04162, EC 3.1.3.4). Catalysed by phospholipid phosphatase: 659825, 103313471, 662053, 107398243.
  1-Alkyl-2-acylglycerol => 1-Alkyl-2-acylglycerophosphoethanolamine. CDP-ethanolamine + 1-Alkyl-2-acylglycerol <=> CMP + 1-Alkyl-2-acylglycerophosphoethanolamine (R06364, EC 2.7.8.1). Catalysed by ethanolaminephosphotransferase: bbc, 663101.
  1-Alkyl-2-acylglycerophosphoethanolamine => O-1-Alk-1-enyl-2-acyl-sn-glycero-3-phosphoethanolamine. 1-Alkyl-2-acylglycerophosphoethanolamine + 2 Ferrocytochrome b5 + Oxygen + 2 H+ <=> O-1-Alk-1-enyl-2-acyl-sn-glycero-3-phosphoethanolamine + 2 Ferricytochrome b5 + 2 H2O (R04571, EC 1.14.19.77). Catalysed by plasmanylethanolamine desaturase: Kua (664259).
  Acylglycerone phosphate => O-Alkylglycerone phosphate. Acylglycerone phosphate + Long-chain alcohol <=> O-Alkylglycerone phosphate + Long-chain acid anion (R04311, EC 2.5.1.26). Catalysed by alkyldihydroxyacetonephosphate synthase: Agps (658221).

Name of this pathway: Ether lipid metabolism - Tribolium castaneum (red flour beetle)
KEGG pathway tca00565
Class: Metabolism > Lipid metabolism
